Cytoskeleton organisation > microfilament network > myosin microfilament-based motor protein activities > class XI myosin
Solanum lycopersicum, MapMan bin assignment (PLAZA 5.0)

Identifier: 20.2.4.1
Parent bin: Cytoskeleton organisation > microfilament network > myosin microfilament-based motor protein activities

Genes assigned to this bin (8):
- LOC101259450 (myosin-9-like)
- LOC101259860 (myosin-17-like)
- Solyc08g061500.3
- LOC101267840 (myosin-6-like)
- Solyc01g081540.4
- Solyc06g008090.3
- LOC101253246 (myosin-11)
- Solyc09g091080.4
